# Ether lipid metabolism - Martes martes (European pine marten)
KEGG pathway mmaq00565
Organism: Martes martes (European pine marten)
Projected from a reference pathway through KEGG orthologs, so not all of it need apply to this organism.
Only part of this genome's gene assignments is listed here.
Class: Metabolism > Lipid metabolism

[Reactions]
1-(1-Alkenyl)-sn-glycero-3-phosphocholine => sn-Glycero-3-phosphocholine. 1-(1-Alkenyl)-sn-glycero-3-phosphocholine + H2O <=> Aldehyde + sn-Glycero-3-phosphocholine (R02745, EC 3.3.2.2). Catalysed by alkenylglycerophosphocholine hydrolase: TMEM86A (308351284), TMEM86B (308358814).
sn-Glycero-3-phosphoethanolamine => 1-(1-Alkenyl)-sn-glycero-3-phosphoethanolamine. 1-(1-Alkenyl)-sn-glycero-3-phosphoethanolamine + H2O <=> Aldehyde + sn-Glycero-3-phosphoethanolamine (R03415, EC 3.3.2.2). Catalysed by alkenylglycerophosphocholine hydrolase: TMEM86A, TMEM86B.
1-(1-Alkenyl)-sn-glycero-3-phosphoethanolamine => O-1-Alk-1-enyl-2-acyl-sn-glycero-3-phosphoethanolamine. Acyl-CoA + 1-(1-Alkenyl)-sn-glycero-3-phosphoethanolamine <=> CoA + O-1-Alk-1-enyl-2-acyl-sn-glycero-3-phosphoethanolamine (R04413, EC 2.3.1.121). Catalysed by lysophospholipid acyltransferase: LPCAT4 (308346341).
O-1-Alk-1-enyl-2-acyl-sn-glycero-3-phosphoethanolamine => 1-(1-Alkenyl)-sn-glycero-3-phosphoethanolamine. O-1-Alk-1-enyl-2-acyl-sn-glycero-3-phosphoethanolamine + H2O <=> 1-(1-Alkenyl)-sn-glycero-3-phosphoethanolamine + Carboxylate (R07379, EC 3.1.1.4). Catalysed by secretory phospholipase A2: PLA2G12A (308338426), PLA2G2F (308341746), LOC308342230 (308342230), PLA2G2C (308342231), LOC308342232 (308342232), LOC308342233 (308342233), PLA2G1B (308354170), PLA2G3 (308354626), PLA2G12B (308354829), PLA2G10 (308359552); phospholipase B1, membrane-associated: PLB1 (308349725); cytosolic phospholipase A2: LOC308345627 (308345627), PLA2G4E (308346310), PLA2G4D (308346656), PLA2G4F (308346657), PLA2G4A (308356040); calcium-independent phospholipase A2: PLA2G6 (308348114).
1-(1-Alkenyl)-sn-glycero-3-phosphoethanolamine => 1-(1-Alkenyl)-sn-glycerol. 1-(1-Alkenyl)-sn-glycero-3-phosphoethanolamine + H2O <=> 1-(1-Alkenyl)-sn-glycerol + Ethanolamine phosphate (R07380, EC 3.1.4.-). Catalysed by ectonucleotide pyrophosphatase/phosphodiesterase family member 6: ENPP6 (308337802).
1-(1-Alkenyl)-sn-glycero-3-phosphoethanolamine => 1-(1-Alkenyl)-sn-glycero-3-phosphate. 1-(1-Alkenyl)-sn-glycero-3-phosphoethanolamine + H2O <=> 1-(1-Alkenyl)-sn-glycero-3-phosphate + Ethanolamine (R07388, EC 3.1.4.39). Catalysed by ectonucleotide pyrophosphatase/phosphodiesterase family member 2: ENPP2 (308340666); lysophospholipase D: GDPD1 (308357325), GDPD3 (308359190).
O-1-Alk-1-enyl-2-acyl-sn-glycero-3-phosphoethanolamine => 2-Acyl-1-(1-alkenyl)-sn-glycero-3-phosphate. O-1-Alk-1-enyl-2-acyl-sn-glycero-3-phosphoethanolamine + H2O <=> 2-Acyl-1-(1-alkenyl)-sn-glycero-3-phosphate + Ethanolamine (R07385, EC 3.1.4.4). Catalysed by phospholipase D1/2: PLD2 (308356546), PLD1 (308358109); phospholipase D3/4: PLD4 (308346745), PLD3 (308358643).
2-Acetyl-1-alkyl-sn-glycero-3-phosphocholine => 1-Organyl-2-lyso-sn-glycero-3-phosphocholine. 2-Acetyl-1-alkyl-sn-glycero-3-phosphocholine + H2O <=> 1-Organyl-2-lyso-sn-glycero-3-phosphocholine + Acetate (R04452, EC 3.1.1.47). Catalysed by platelet-activating factor acetylhydrolase IB subunit beta/gamma: PAFAH1B2 (308351636), PAFAH1B3 (308358083).
1-Organyl-2-lyso-sn-glycero-3-phosphocholine => 2-Acetyl-1-alkyl-sn-glycero-3-phosphocholine. Acetyl-CoA + 1-Organyl-2-lyso-sn-glycero-3-phosphocholine <=> CoA + 2-Acetyl-1-alkyl-sn-glycero-3-phosphocholine (R03437, EC 2.3.1.67). Catalysed by lysophospholipid acyltransferase: LPCAT4.
1-Radyl-2-acyl-sn-glycero-3-phosphocholine => 1-Organyl-2-lyso-sn-glycero-3-phosphocholine. 1-Radyl-2-acyl-sn-glycero-3-phosphocholine + H2O <=> 1-Organyl-2-lyso-sn-glycero-3-phosphocholine + Carboxylate (R07387, EC 3.1.1.4). Catalysed by secretory phospholipase A2: PLA2G12A, PLA2G2F, LOC308342230, PLA2G2C, LOC308342232, LOC308342233, PLA2G1B, PLA2G3, PLA2G12B, PLA2G10; phospholipase B1, membrane-associated: PLB1; cytosolic phospholipase A2: LOC308345627, PLA2G4E, PLA2G4D, PLA2G4F, PLA2G4A; calcium-independent phospholipase A2: PLA2G6.
2-Acyl-1-alkyl-sn-glycero-3-phosphate => 1-Alkyl-2-acylglycerol. 2-Acyl-1-alkyl-sn-glycero-3-phosphate + H2O <=> 1-Alkyl-2-acylglycerol + Orthophosphate (R04162, EC 3.1.3.4). Catalysed by phospholipid phosphatase: PLPP3 (308340958), PLPP1 (308342742), PLPP2 (308348689).
Galactosyl-1-alkyl-2-acylglycerol => Seminolipid. 3'-Phosphoadenylyl sulfate + Galactosyl-1-alkyl-2-acylglycerol <=> Adenosine 3',5'-bisphosphate + Seminolipid (R10805, EC 2.8.2.11). Catalysed by galactosylceramide sulfotransferase: GAL3ST1 (308354547).
